L-phenylalanine biosynthesis in Anabaenopsis circularis NIES-21

Class: Amino-acid biosynthesis. Proteins placed by automatic annotation (unreviewed entries).

Sub-pathway: phenylpyruvate from prephenate
Step 1 of 1: prephenate dehydratase (EC 4.2.1.51). Genes: pheA (NIES21_01910, A0A1Z4GA92)
  prephenate + H(+) = 3-phenylpyruvate + CO2 + H2O [RHEA:21648]
